# Phytohormone action > ethylene > biosynthesis > 1-aminocyclopropane-1-carboxylate (ACC) synthase

Organism: Coffea canephora
Source: MapMan bin assignment (PLAZA 5.0)

Genes assigned to this bin (5):
Cc02_g38530, Cc03_g14070, Cc07_g07490, Cc08_g15220, Cc10_g07780

Identifier: 11.5.1.1
Parent bin: Phytohormone action > ethylene > biosynthesis
